# Protein biosynthesis > translation initiation > Pre-Initiation Complex (PIC) module > eIF3 mRNA-to-PIC binding complex > component eIF3c

Organism: Chlamydomonas reinhardtii
Source: MapMan bin assignment (PLAZA 5.0)

Genes assigned to this bin (1):
- CHLRE_04g217550v5 (uncharacterized protein)

Identifier: 17.4.1.3.3
Parent bin: Protein biosynthesis > translation initiation > Pre-Initiation Complex (PIC) module > eIF3 mRNA-to-PIC binding complex
